AMP biosynthesis via salvage pathway in Ectopseudomonas toyotomiensis

Class: Purine metabolism. Proteins placed by automatic annotation (unreviewed entries).

Sub-pathway: AMP from ADP
Step 1 of 1: adenylate kinase (EC 2.7.4.3). Genes: adk (SAMN05216177_108264, A0A1I5WCW9)
  AMP + ATP = 2 ADP [RHEA:12973]

Sub-pathway: AMP from adenine
Step 1 of 1: adenine phosphoribosyltransferase (EC 2.4.2.7). Genes: apt (SAMN05216177_11713, A0A1I5YUP4)
  AMP + diphosphate = 5-phospho-alpha-D-ribose 1-diphosphate + adenine [RHEA:16609]
